Bacterial chemotaxis - Saprospira grandis
KEGG pathway sgn02030
Organism: Saprospira grandis (Prokaryotes > Bacteria > Bacteroidota > Saprospira)
Projected from a reference pathway through KEGG orthologs, so not all of it need apply to this organism.
Class: Cellular Processes > Cell motility

[Interactions and regulation (reference wiring, genes placed by orthology)]
Key: -> activation, -| inhibition, => induced expression, =| repressed expression, --- binding, -+- dissociation, ..> indirect effect, -/- lost interaction, ... state change.
cheA -> cheY; cheB (phosphorylation)
cheB -> mcp (demethylation, inhibition)
mcp -> the complex of SGRA_3220 [cheW] + cheA
cheR/SGRA_3227 [cheR] -> mcp (methylation, inhibition)

[Genes]
mcp (SGRA_3219): methyl-accepting chemotaxis protein [K03406]
cheA (SGRA_3224): CheA chemotaxis histidine kinase [K03407; EC 2.7.13.3]
SGRA_3220: CheW protein [K03408]
cheY (SGRA_3222): chemotaxis response regulator (CheY) [K03413]
cheB (SGRA_3223): protein-glutamate methylesterase, two-component response regulator, chemotaxis [K03412; EC 3.1.1.61, 3.5.1.44]
cheR (SGRA_3226): MCP methyltransferase, CheR-type [K00575; EC 2.1.1.80]
SGRA_3227: MCP methyltransferase, CheR-type [K00575; EC 2.1.1.80]
